Carbohydrate-active enzymes of one genome, by CAZy family (locus or protein name [GenBank protein]).
Glycoside Hydrolases (GH) in 16 proteins; GlycosylTransferases (GT) in 35 proteins; Carbohydrate Esterases (CE) in 3 proteins; Carbohydrate-Binding Modules (CBM) in 5 proteins

GH2
  RDV53_07160 [WMS23221.1]
GH3
  RDV53_06855 (NagZ) [WMS23168.1]
GH19
  RDV53_01010 [WMS23969.1]
  RDV53_00975 [WMS23963.1]
GH23
  RDV53_06125 (MltF) [WMS23029.1]
  RDV53_01650 [WMS24086.1]
  RDV53_02130 (MltC) [WMS24173.1]
GH32
  RDV53_08480 [WMS23465.1]
GH77
  RDV53_07685 (MalQ) [WMS23319.1]
GH102
  RDV53_00350 (MltA) [WMS23851.1]
GH103
  RDV53_09730 [WMS23694.1]
GHnc
  RDV53_01020 [WMS23971.1]
  RDV53_03805 (MltG) [WMS24480.1]
GT2
  RDV53_05485 [WMS22908.1]
  RDV53_05725 [WMS22952.1]
  RDV53_04980 (PgaC) [WMS24698.1]
  RDV53_09735 [WMS23695.1]
  RDV53_09740 [WMS23696.1]
  RDV53_03440 [WMS24410.1]
  RDV53_04465 [WMS24600.1]
GT4
  RDV53_05505 [WMS22912.1]
  RDV53_05490 [WMS22909.1]
  RDV53_05500 [WMS22911.1]
  RDV53_02260 [WMS24199.1]
GT5
  RDV53_08665 (GlgA) [WMS23502.1]
GT8
  RDV53_02265 [WMS24200.1]
GT9
  RDV53_05620 [WMS22933.1]
  RDV53_04935 (WaaF) [WMS24691.1]
  RDV53_04950 (RfaC) [WMS24694.1]
  RDV53_02250 [WMS24197.1]
  RDV53_02700 [WMS24764.1]
GT19
  RDV53_01805 (LpxB) [WMS24111.1]
GT25
  RDV53_02270 [WMS24201.1]
  RDV53_09750 [WMS23698.1]
  RDV53_02245 (fragment) [WMS24196.1]
GT28
  RDV53_00765 (MurG) [WMS23925.1]
GT30
  RDV53_03435 (WaaA) [WMS24409.1]
GT35
  RDV53_07690 (GlgP) [WMS23320.1]
  RDV53_08670 [WMS23503.1]
GT41
  RDV53_04040 [WMS24526.1]
GT51
  RDV53_02915 [WMS24320.1]
  RDV53_01660 (MtgA) [WMS24088.1]
  RDV53_09650 (MrcB) [WMS23679.1]
GT119
  RDV53_06470 (RodA) [WMS23094.1]
  RDV53_00770 (FtsW) [WMS23926.1]
GT121
  RDV53_05525 [WMS22916.1]
GT129
  RDV53_09745 [WMS23697.1]
GT134
  RDV53_05495 (WzY) [WMS22910.1]
CE4+GH153
  RDV53_04985 (PgaB) [WMS24699.1]
CE9
  RDV53_06790 (NagA) [WMS24786.1]
CE11
  RDV53_00735 (LpxC) [WMS23919.1]
CBM48+GH13
  RDV53_08650 (GlgB) [WMS23499.1]
  RDV53_08655 (GlgX) [WMS23500.1]
CBM50
  RDV53_05235 (LysM) [WMS24745.1]
  RDV53_04910 (NlpD) [WMS24686.1]
CBM50+CBM50+CBM50
  RDV53_07110 [WMS23213.1]

Name of this entry: Haemophilus parainfluenzae ATCC 33392 DSM 8978.